L-tryptophan degradation via kynurenine pathway in Thermoactinomyces mirandus

Class: Amino-acid degradation. Proteins placed by automatic annotation (unreviewed entries).

Sub-pathway: L-kynurenine from L-tryptophan
Step 2 of 2: arylformamidase (EC 3.5.1.9). Genes: kynB (H2C83_10895, A0A7W2ARV8)
  N-formyl-L-kynurenine + H2O = L-kynurenine + formate + H(+) [RHEA:13009]
